Pyrimidine biosynthesis in Leadbettera azotonutricia ZAS-9

Genome GCF_000214355.1 (Spirochaetota); 9 of 10 orthologous groups present.

- PyrB, Asparta (COG0540; Hte carbamoyltransferase, catalytic subunit): TREAZ_RS01065 (WP_015709933.1, 307 aa)
- AllB, Dihydroorotase (COG0044; EC 3.5.2.3): TREAZ_RS01055 (WP_015709931.1, 425 aa)
  (S)-dihydroorotate + H2O = N-carbamoyl-L-aspartate + H(+)
- PyrD, Dihydroorotate dehydrogenase (COG0167; EC 1.3.5.2): TREAZ_RS01020 (WP_015709924.1, 319 aa), TREAZ_RS14985 (WP_215904880.1, 385 aa)
  (S)-dihydroorotate + a quinone = orotate + a quinol
- PyrE, Orotate phosphoribosyltransferase (COG0461; EC 2.4.2.10): TREAZ_RS01015 (WP_043922657.1, 195 aa)
  orotidine 5'-phosphate + diphosphate = orotate + 5-phospho-alpha-D-ribose 1-diphosphate
- PyrF, Orotidine-5'-phosphate decarboxylase (COG0284; EC 4.1.1.23): TREAZ_RS01040 (WP_015709928.1, 293 aa)
  orotidine 5'-phosphate + H(+) = UMP + CO2
- Adk, Adenylate kinase (COG0563; EC 2.7.4.3): TREAZ_RS04545 (WP_015710636.1, 208 aa), TREAZ_RS17365 (WP_052297653.1, 317 aa)
  AMP + ATP = 2 ADP
- PyrH, Uridylate kinase (COG0528; EC 2.7.4.22): TREAZ_RS07345 (WP_015711193.1, 228 aa)
  UMP + ATP = UDP + ADP
- Ndk, Nucleoside diphosphate kinase (COG0105; EC 2.7.4.6): TREAZ_RS00695 (WP_015709856.1, 147 aa), TREAZ_RS05820 (WP_015710891.1, 395 aa)
  (1) a ribonucleoside 5'-diphosphate + ATP = a ribonucleoside 5'-triphosphate + ADP. (2) a 2'-deoxyribonucleoside 5'-diphosphate + ATP = a 2'-deoxyribonucleoside 5'-triphosphate + ADP
- PyrG, CTP synthase (UTP-ammonia lyase) (COG0504; EC 6.3.4.2): TREAZ_RS02180 (WP_015710161.1, 544 aa)
  UTP + L-glutamine + ATP + H2O = CTP + L-glutamate + ADP + phosphate + 2 H(+)
Not found in this genome: PyrC (COG0418)
